Organism: Pisum sativum
Source: MapMan bin assignment (PLAZA 5.0)

Genes assigned to this bin (1):
- Psat7g113520

MapMan bin: Vesicle trafficking > post-Golgi trafficking > target membrane fusion > regulation > regulatory ATPase (NSF/SEC18)
Identifier: 22.3.5.2.4
Parent bin: Vesicle trafficking > post-Golgi trafficking > target membrane fusion > regulation
